One subsystem of 1307414.3 (emmamglass/ProbioticsAndWomensHealth), a genome-scale metabolic model of Vibrio injensis: 10 reactions and 15 genes.
The model file names no subsystems; reactions are grouped by the subsystem or pathway that their identifiers have in BiGG, VMH, KEGG or MetaCyc, so a group may be only a fragment of its pathway.
Gene identifiers with a prefix, such as csq:CSCA_1167, appear to be sequence matches in KEGG and can belong to other species.

- L-2-Aminoadipate + 2-Oxoglutarate <=> 2-Oxoadipate + L-Glutamate in the cytosol. 2-Aminoadipic Aminotransferase (EC 2.6.1.39), encoded by csq:CSCA_1167 or cazo:G3A45_01270.
- 2-Oxoglutarate + N-Succinyl-L-2,6-diaminopimelate <=> L-Glutamate + N-Succinyl-L-2-amino-6-oxopimelate in the cytosol. N-Succinyl-L-2,6-Diaminoheptanedioate:2-Oxoglutarate Amino-Transferase (EC 2.6.1.17), encoded by vfl:AL536_21885.
- tetrahydrodipicolinate + H2O + Succinyl-CoA <=> N-Succinyl-L-2-amino-6-oxopimelate + CoA in the cytosol. Succinyl-Coa:2,3,4,5-Tetrahydropyridine-2,6-Dicarboxylate N-Succinyltransferase (EC 2.3.1.117), encoded by vas:GT360_11280 or roc:HF520_15045.
- N-Succinyl-L-2,6-diaminopimelate + H2O <=> LL-2,6-Diaminopimelate + Succinate in the cytosol. N-Succinyl-LL-2,6-diaminoheptanedioate amidohydrolase (EC 3.5.1.18), encoded by vch:VC2152.
- LL-2,6-Diaminopimelate <=> meso-2,6-Diaminopimelate in the cytosol. DAPE (EC 5.1.1.7), encoded by vfl:AL536_20775.
- ATP + meso-2,6-Diaminopimelate + UDP-N-acetylmuramoyl-L-alanyl-D-glutamate => UDP-N-acetylmuramoyl-L-alanyl-D-gamma-glutamyl-meso-2-6-diaminopimelate + ADP + Phosphate + H+ in the cytosol. Udp-N-Acetylmuramoyl-L-Alanyl-D-Glutamate:(L)-Meso-2,6-Diaminoheptanedioate Gamma-Ligase (Adp-Forming) (EC 6.3.2.13), encoded by vcz:VAB027_3033.
- Ala-Ala + UDP-N-acetylmuramoyl-L-alanyl-D-gamma-glutamyl-meso-2-6-diaminopimelate + ATP <=> UDP-N-acetylmuramoyl-L-alanyl-D-glutamyl-6-carboxy-L-lysyl-D-alanyl- D-alanine + ADP + Phosphate + H+ in the cytosol. UDP-N-acetylmuramoyl-L-alanyl-D-glutamyl-meso-2,6-diaminopimeloyl-D-alanyl-D-alanine synthetase (EC 6.3.2.10, 6.3.2.15), encoded by vfu:vfu_A02936 or halk:CUU95_12670 or net:Neut_0907 or hmo:HM1_1592.
- H+ + meso-2,6-Diaminopimelate => CO2 + L-Lysine in the cytosol. DAP-decarboxylase (EC 4.1.1.20), encoded by barn:D1092_01045 or vfl:AL536_20770.
- NAD + tetrahydrodipicolinate <=> Dihydrodipicolinate + NADH + H+ in the cytosol. (S)-2,3,4,5-tetrahydropyridine-2,6-dicarboxylate:NAD(P)+ oxidoreductase (EC 1.3.1.26), encoded by vfu:vfu_A02923.
- NADP + tetrahydrodipicolinate <=> NADPH + H+ + Dihydrodipicolinate in the cytosol. (S)-2,3,4,5-tetrahydropyridine-2,6-dicarboxylate:NAD(P)+ oxidoreductase (EC 1.3.1.26), encoded by vfu:vfu_A02923.

Subsystem: Lysine biosynthesis